Glycerolipid metabolism in Streptomyces avermitilis MA 4680 NBRC 14893
Subsystem of EMBL GEMs Streptomyces avermitilis MA 4680 NBRC 14893, a genome-scale metabolic model of Streptomyces avermitilis MA 4680 NBRC 14893. It holds 3 reactions and 6 genes.
The model file names no subsystems; reactions are grouped by the subsystem or pathway that their identifiers have in BiGG, VMH, KEGG or MetaCyc, so a group may be only a fragment of its pathway.

- D-Glyceraldehyde + H+ + NADPH → Glycerol + NADP+ in the cytosol. Alcohol dehydrogenase  glycerol  NADP (EC 1.1.1.72), encoded by WP_010983036.1.
- ATP + Dihydroxyacetone → ADP + Dihydroxyacetone phosphate + H+ in the cytosol. Dihydroxyacetone kinase (EC 2.7.1.29), encoded by WP_010988279.1.
- D-Glyceraldehyde + H2O + NAD+ → (R)-Glycerate + 2 H+ + NADH in the cytosol. D-Glyceraldehyde dehydrogenase (EC 1.2.1.3), encoded by WP_010982625.1 or WP_010984777.1 or WP_010986074.1 or WP_010988572.1.